IMP biosynthesis via salvage pathway in Chlorobium phaeobacteroides DSM 266

Class: Purine metabolism. Proteins placed by automatic annotation (unreviewed entries).

Sub-pathway: IMP from hypoxanthine
Step 1 of 1: hypoxanthine phosphoribosyltransferase (EC 2.4.2.8). Genes: Cpha266_1917 (A1BHQ6)
  GMP + diphosphate = guanine + 5-phospho-alpha-D-ribose 1-diphosphate [RHEA:25424]
  IMP + diphosphate = hypoxanthine + 5-phospho-alpha-D-ribose 1-diphosphate [RHEA:17973]
